Organism: Allotamlana fucoidanivorans. Proteins placed by automatic annotation (unreviewed entries).

Member: nitrite reductase (cytochrome; ammonia-forming) (EC 1.7.2.2). Genes: nrfA (FGF67_01855, A0A5C4SQ52)
  6 Fe(III)-[cytochrome c] + NH4(+) + 2 H2O = 6 Fe(II)-[cytochrome c] + nitrite + 8 H(+) [RHEA:13089]
Other members. Genes: nirB (FGF67_13075, A0A5C4SJ32)

Pathway: nitrate reduction (assimilation) (nitrogen metabolism) in Allotamlana fucoidanivorans.
